Path2Models BMID000000140718: Fatty acid biosynthesis
Organism: Acidovorax citrulli (strain AAC00-1)
45 reactions and 25 genes.
The model assigns no subsystems; reactions are grouped by the KEGG pathway of their KEGG reaction, so a group may be only a fragment of its pathway. Arrows are two-way because the pipeline did not curate directions.

1. R07765 (MNXR1839_i), EC 1.3.1.93
   H(+) + NADH(2-) + (2E)-Octadecenoyl-[acp] <=> Octadecanoyl-[acyl-carrier protein] + NAD(+)  (intracellular)
   Genes: Aave_2051 or Aave_3255

2. Acyl-[acyl-carrier-protein],hydrogen-donor:oxygen oxidoreductase (MNXR59480_i), EC 1.14.19.2
   Oleoyl-[acyl-carrier protein] + 2 H2O + an oxidized electron acceptor <=> Octadecanoyl-[acyl-carrier protein] + AH2 + dioxygen  (intracellular)
   Genes: Aave_3432

3. Hexadecanoyl-[acyl-carrier protein]:malonyl-CoA C-acyltransferase(decarboxylating, oxoacyl- and enoyl-reducing) (MNXR1835_i), EC 1.3.1.9, 2.3.1.86
   H(+) + NADH(2-) + trans-Hexadec-2-enoyl-[acp] <=> NAD(+) + palmitoyl-[acyl-carrier protein]  (intracellular)
   Genes: Aave_2051 or Aave_3255

4. R07762 (MNXR36453_i), EC 2.3.1.179, 2.3.1.199, 2.3.1.41
   CO(2) + 3-Oxostearoyl-[acp] + holo-[acyl-carrier protein] <=> carboxyacetyl-[acyl-carrier protein] + palmitoyl-[acyl-carrier protein]  (intracellular)
   Genes: Aave_1187 or Aave_3482 or Aave_4180

5. Hexadecanoyl-[acyl-carrier protein:malonyl-CoA C-acyltransferase(decarboxylating, oxoacyl- and enoyl-reducing and thioester-hydrolysing) (MNXR1836_i), EC 1.3.1.10, 2.3.1.85
   H(+) + trans-Hexadec-2-enoyl-[acp] + NADPH <=> NADP(+) + palmitoyl-[acyl-carrier protein]  (intracellular)
   Genes: Aave_2051 or Aave_3255

6. R07763 (MNXR192_i), EC 1.1.1.100
   H(+) + 3-Oxostearoyl-[acp] + NADPH <=> 3-Hydroxyoctadecanoyl-[acp] + NADP(+)  (intracellular)
   Genes: Aave_1080 or Aave_1185 or Aave_2660 or Aave_4512

7. R07764 (MNXR148_i), EC 4.2.1.134
   H2O + (2E)-Octadecenoyl-[acp] <=> 3-Hydroxyoctadecanoyl-[acp]  (intracellular)
   Genes: Aave_1834

8. (3R)-3-Hydroxypalmitoyl-[acyl-carrier-protein]:NADP+ oxidoreductase (MNXR190_i), EC 1.1.1.100, 2.3.1.85, 2.3.1.86
   H(+) + 3-oxopalmitoyl-[acyl-carrier protein] + NADPH <=> (3R)-3-Hydroxypalmitoyl-[acyl-carrier protein] + NADP(+)  (intracellular)
   Genes: Aave_1080 or Aave_1185 or Aave_2660 or Aave_4512

9. (3R)-3-Hydroxypalmitoyl-[acyl-carrier-protein] hydro-lyase (MNXR146_i), EC 2.3.1.85, 2.3.1.86, 4.2.1.59, 4.2.1.61
   H2O + trans-Hexadec-2-enoyl-[acp] <=> (3R)-3-Hydroxypalmitoyl-[acyl-carrier protein]  (intracellular)
   Genes: Aave_1834 or Aave_4181

10. (3R)-3-Hydroxytetradecanoyl-[acyl-carrier-protein]:NADP+ oxidoreductase (MNXR188_i), EC 1.1.1.100, 2.3.1.85, 2.3.1.86
   H(+) + 3-Oxotetradecanoyl-[acp] + NADPH <=> (3R)-3-Hydroxytetradecanoyl-[acyl-carrier protein] + NADP(+)  (intracellular)
   Genes: Aave_1080 or Aave_1185 or Aave_2660 or Aave_4512

11. (3R)-3-Hydroxypalmitoyl-[acyl-carrier-protein] hydro-lyase (MNXR144_i), EC 2.3.1.85, 2.3.1.86, 4.2.1.59, 4.2.1.61
   H2O + trans-Tetradec-2-enoyl-[acp] <=> (3R)-3-Hydroxytetradecanoyl-[acyl-carrier protein]  (intracellular)
   Genes: Aave_1834 or Aave_4181

12. (3R)-3-Hydroxydodecanoyl-[acyl-carrier-protein]:NADP+ oxidoreductase (MNXR186_i), EC 1.1.1.100, 2.3.1.85, 2.3.1.86
   H(+) + 3-Oxododecanoyl-[acp] + NADPH <=> (R)-3-Hydroxydodecanoyl-[acp] + NADP(+)  (intracellular)
   Genes: Aave_1080 or Aave_1185 or Aave_2660 or Aave_4512

13. (3R)-3-Hydroxybutanoyl-[acyl-carrier-protein] hydro-lyase (MNXR142_i), EC 2.3.1.85, 2.3.1.86, 4.2.1.58, 4.2.1.59, 4.2.1.60, 4.2.1.61
   H2O + trans-Dodec-2-enoyl-[acp] <=> (R)-3-Hydroxydodecanoyl-[acp]  (intracellular)
   Genes: Aave_1834 or Aave_4181

14. (3R)-3-Hydroxydecanoyl-[acyl-carrier-protein]:NADP+ oxidoreductase (MNXR185_i), EC 1.1.1.100, 2.3.1.85, 2.3.1.86
   H(+) + 3-Oxodecanoyl-[acp] + NADPH <=> (3R)-3-Hydroxydecanoyl-[acyl-carrier protein] + NADP(+)  (intracellular)
   Genes: Aave_1080 or Aave_1185 or Aave_2660 or Aave_4512

15. (3R)-3-Hydroxybutanoyl-[acyl-carrier-protein] hydro-lyase (MNXR141_i), EC 2.3.1.85, 2.3.1.86, 4.2.1.58, 4.2.1.59, 4.2.1.60, 4.2.1.61
   H2O + trans-Dec-2-enoyl-[acp] <=> (3R)-3-Hydroxydecanoyl-[acyl-carrier protein]  (intracellular)
   Genes: Aave_1834 or Aave_4181

16. (3R)-3-Hydroxyoctanoyl-[acyl-carrier-protein]:NADP+ oxidoreductase (MNXR196_i), EC 1.1.1.100, 2.3.1.85, 2.3.1.86
   H(+) + 3-Oxooctanoyl-[acp] + NADPH <=> (3R)-3-Hydroxyoctanoyl-[acyl-carrier protein] + NADP(+)  (intracellular)
   Genes: Aave_1080 or Aave_1185 or Aave_2660 or Aave_4512

17. (3R)-3-Hydroxybutanoyl-[acyl-carrier-protein] hydro-lyase (MNXR152_i), EC 2.3.1.85, 2.3.1.86, 4.2.1.58, 4.2.1.59, 4.2.1.61
   H2O + trans-Oct-2-enoyl-[acp] <=> (3R)-3-Hydroxyoctanoyl-[acyl-carrier protein]  (intracellular)
   Genes: Aave_1834 or Aave_4181

18. (3R)-3-Hydroxyhexanoyl-[acyl-carrier-protein]:NADP+ oxidoreductase (MNXR195_i), EC 1.1.1.100, 2.3.1.85, 2.3.1.86
   H(+) + 3-Oxohexanoyl-[acp] + NADPH <=> (R)-3-Hydroxyhexanoyl-[acp] + NADP(+)  (intracellular)
   Genes: Aave_1080 or Aave_1185 or Aave_2660 or Aave_4512

19. (3R)-3-Hydroxybutanoyl-[acyl-carrier-protein] hydro-lyase (MNXR151_i), EC 2.3.1.85, 2.3.1.86, 4.2.1.58, 4.2.1.59
   H2O + trans-Hex-2-enoyl-[acp] <=> (R)-3-Hydroxyhexanoyl-[acp]  (intracellular)
   Genes: Aave_1834 or Aave_4181

20. (3R)-3-Hydroxybutanoyl-[acyl-carrier protein]:NADP+ oxidoreductase (MNXR15709_i), EC 1.1.1.100, 2.3.1.85, 2.3.1.86
   H(+) + acetoacetyl-[acyl-carrier protein] + NADPH <=> NADP(+) + (3R)-3-Hydroxybutanoyl-[acyl-carrier protein]  (intracellular)
   Genes: Aave_1080 or Aave_1185 or Aave_2660 or Aave_4512

21. (3R)-3-Hydroxybutanoyl-[acyl-carrier-protein] hydro-lyase (MNXR7646_i), EC 4.2.1.58, 4.2.1.59
   H2O + But-2-enoyl-[acyl-carrier protein] <=> (3R)-3-Hydroxybutanoyl-[acyl-carrier protein]  (intracellular)
   Genes: Aave_1834 or Aave_4181

22. Tetradecanoyl-[acyl-carrier protein]:malonyl-CoA C-acyltransferase(decarboxylating, oxoacyl- and enoyl-reducing and thioester-hydrolysing) (MNXR1832_i), EC 1.3.1.10, 2.3.1.85
   H(+) + trans-Tetradec-2-enoyl-[acp] + NADPH <=> NADP(+) + myristoyl-[acyl-carrier protein]  (intracellular)
   Genes: Aave_2051 or Aave_3255

23. Tetradecanoyl-[acyl-carrier protein]:malonyl-[acyl-carrier-protein] C-acyltransferase (decarboxylating) (MNXR36129_i), EC 2.3.1.179, 2.3.1.180, 2.3.1.41, 2.3.1.85, 2.3.1.86
   CO(2) + 3-oxopalmitoyl-[acyl-carrier protein] + holo-[acyl-carrier protein] <=> carboxyacetyl-[acyl-carrier protein] + myristoyl-[acyl-carrier protein]  (intracellular)
   Genes: Aave_1187 or Aave_3482 or Aave_4180

24. Acyl-[acyl-carrier-protein]:malonyl-[acyl-carrier-protein] C-acyltransferase (decarboxylating) (MNXR36022_i), EC 2.3.1.179, 2.3.1.180, 2.3.1.41, 2.3.1.85, 2.3.1.86
   acetyl-[acyl-carrier protein] + carboxyacetyl-[acyl-carrier protein] <=> acetoacetyl-[acyl-carrier protein] + CO(2) + holo-[acyl-carrier protein]  (intracellular)
   Genes: Aave_1183 or Aave_3802 or Aave_3482 or Aave_4180 or Aave_1187

25. acetyl-CoA:[acyl-carrier-protein] S-acetyltransferase (MNXR35617_i), EC 2.3.1.179, 2.3.1.180, 2.3.1.38, 2.3.1.41, 2.3.1.85, 2.3.1.86
   CoA + acetyl-[acyl-carrier protein] <=> acetyl-CoA(4-) + holo-[acyl-carrier protein]  (intracellular)
   Genes: Aave_1183 or Aave_3802 or MetaCyc_GI5W_2979_MONOMER or MetaCyc_GI5W_3194_MONOMER or MetaCyc_GI5W_4402_MONOMER

26. dodecanoyl-[acyl-carrier-protein]:malonyl-[acyl-carrier-protein] C-acyltransferase (decarboxylating) (MNXR54913_i), EC 2.3.1.179, 2.3.1.180, 2.3.1.41, 2.3.1.85, 2.3.1.86
   CO(2) + 3-Oxotetradecanoyl-[acp] + holo-[acyl-carrier protein] <=> carboxyacetyl-[acyl-carrier protein] + a dodecanoyl-[acp]  (intracellular)
   Genes: Aave_1187 or Aave_3482 or Aave_4180

27. Dodecanoyl-[acyl-carrier protein]:malonyl-CoA C-acyltransferase(decarboxylating, oxoacyl- and enoyl-reducing) (MNXR55308_i), EC 1.3.1.9, 2.3.1.86
   H(+) + NADH(2-) + trans-Dodec-2-enoyl-[acp] <=> a dodecanoyl-[acp] + NAD(+)  (intracellular)
   Genes: Aave_2051 or Aave_3255

28. Dodecanoyl-[acyl-carrier protein]: malonyl-CoA C-acyltransferase(decarboxylating, oxoacyl- and enoyl-reducing and thioester-hydrolysing) (MNXR55309_i), EC 1.3.1.10, 2.3.1.85
   H(+) + trans-Dodec-2-enoyl-[acp] + NADPH <=> NADP(+) + a dodecanoyl-[acp]  (intracellular)
   Genes: Aave_2051 or Aave_3255

29. Dodecanoyl-[acyl-carrier-protein] hydrolase (MNXR36855_i), EC 3.1.2.14, 3.1.2.21
   H2O + a dodecanoyl-[acp] <=> H(+) + laurate + holo-[acyl-carrier protein]  (intracellular)

30. Decanoyl-[acyl-carrier protein]:malonyl-[acyl-carrier-protein] C-acyltransferase (decarboxylating) (MNXR36128_i), EC 2.3.1.179, 2.3.1.180, 2.3.1.41, 2.3.1.85, 2.3.1.86
   CO(2) + 3-Oxododecanoyl-[acp] + holo-[acyl-carrier protein] <=> decanoyl-[acyl-carrier protein] + carboxyacetyl-[acyl-carrier protein]  (intracellular)
   Genes: Aave_1187 or Aave_3482 or Aave_4180

31. Decanoyl-[acyl-carrier protein]:malonyl-CoA C-acyltransferase(decarboxylating, oxoacyl- and enoyl-reducing) (MNXR1825_i), EC 1.3.1.9, 2.3.1.86
   H(+) + NADH(2-) + trans-Dec-2-enoyl-[acp] <=> decanoyl-[acyl-carrier protein] + NAD(+)  (intracellular)
   Genes: Aave_2051 or Aave_3255

32. Decanoyl-[acyl-carrier protein]:malonyl-CoA C-acyltransferase(decarboxylating, oxoacyl- and enoyl-reducing and thioester-hydrolysing) (MNXR1826_i), EC 1.3.1.10, 2.3.1.85
   H(+) + trans-Dec-2-enoyl-[acp] + NADPH <=> decanoyl-[acyl-carrier protein] + NADP(+)  (intracellular)
   Genes: Aave_2051 or Aave_3255

33. Octanoyl-[acyl-carrier protein]:malonyl-CoA C-acyltransferase(decarboxylating, oxoacyl- and enoyl-reducing and thioester-hydrolysing) (MNXR1848_i), EC 1.3.1.10, 2.3.1.85
   H(+) + trans-Oct-2-enoyl-[acp] + NADPH <=> NADP(+) + octanoyl-[acyl-carrier protein]  (intracellular)
   Genes: Aave_2051 or Aave_3255

34. Hexanoyl-[acyl-carrier protein]:oxoacyl- and enoyl-reducing and thioester-hydrolysing) (MNXR1846_i), EC 1.3.1.10, 2.3.1.85
   H(+) + trans-Hex-2-enoyl-[acp] + NADPH <=> Hexanoyl-[acp] + NADP(+)  (intracellular)
   Genes: Aave_2051 or Aave_3255

35. hexanoyl-[acyl-carrier protein]:malonyl-[acyl-carrier-protein] C-acyltransferase (decarboxylating) (MNXR36126_i), EC 2.3.1.179, 2.3.1.180, 2.3.1.41, 2.3.1.85, 2.3.1.86
   CO(2) + 3-Oxooctanoyl-[acp] + holo-[acyl-carrier protein] <=> carboxyacetyl-[acyl-carrier protein] + Hexanoyl-[acp]  (intracellular)
   Genes: Aave_1187 or Aave_3482 or Aave_4180

36. Hexanoyl-[acyl-carrier protein]:malonyl-CoA C-acyltransferase(decarboxylating, oxoacyl- and enoyl-reducing) (MNXR1845_i), EC 1.3.1.9, 2.3.1.86
   H(+) + NADH(2-) + trans-Hex-2-enoyl-[acp] <=> Hexanoyl-[acp] + NAD(+)  (intracellular)
   Genes: Aave_2051 or Aave_3255

37. Tetradecanoyl-[acyl-carrier protein]:malonyl-CoA C-acyltransferase(decarboxylating, oxoacyl- and enoyl-reducing) (MNXR1831_i), EC 1.3.1.9, 2.3.1.86
   H(+) + NADH(2-) + trans-Tetradec-2-enoyl-[acp] <=> myristoyl-[acyl-carrier protein] + NAD(+)  (intracellular)
   Genes: Aave_2051 or Aave_3255

38. Octanoyl-[acyl-carrier protein]:malonyl-CoA C-acyltransferase(decarboxylating, oxoacyl- and enoyl-reducing) (MNXR1847_i), EC 1.3.1.9, 2.3.1.86
   H(+) + NADH(2-) + trans-Oct-2-enoyl-[acp] <=> NAD(+) + octanoyl-[acyl-carrier protein]  (intracellular)
   Genes: Aave_2051 or Aave_3255

39. Butyryl-[acyl-carrier protein]:malonyl-CoA C-acyltransferase(decarboxylating, oxoacyl- and enoyl-reducing) (MNXR1843_i), EC 1.3.1.9, 2.3.1.86
   H(+) + NADH(2-) + But-2-enoyl-[acyl-carrier protein] <=> Butyryl-[acp] + NAD(+)  (intracellular)
   Genes: Aave_2051 or Aave_3255

40. butyryl-[acyl-carrier protein]:malonyl-[acyl-carrier-protein] C-acyltransferase (decarboxylating) (MNXR36125_i), EC 2.3.1.179, 2.3.1.180, 2.3.1.41, 2.3.1.85, 2.3.1.86
   CO(2) + 3-Oxohexanoyl-[acp] + holo-[acyl-carrier protein] <=> carboxyacetyl-[acyl-carrier protein] + Butyryl-[acp]  (intracellular)
   Genes: Aave_1187 or Aave_3482 or Aave_4180

41. Butyryl-[acyl-carrier protein]:malonyl-CoA C-acyltransferase(decarboxylating, oxoacyl- and enoyl-reducing and thioester-hydrolysing) (MNXR1844_i), EC 1.3.1.10
   H(+) + But-2-enoyl-[acyl-carrier protein] + NADPH <=> Butyryl-[acp] + NADP(+)  (intracellular)
   Genes: Aave_2051 or Aave_3255

42. Octanoyl-[acyl-carrier protein]:malonyl-[acyl-carrier-protein] C-acyltransferase (decarboxylating) (MNXR36127_i), EC 2.3.1.179, 2.3.1.180, 2.3.1.41, 2.3.1.85, 2.3.1.86
   CO(2) + 3-Oxodecanoyl-[acp] + holo-[acyl-carrier protein] <=> carboxyacetyl-[acyl-carrier protein] + octanoyl-[acyl-carrier protein]  (intracellular)
   Genes: Aave_1187 or Aave_3482 or Aave_4180

43. Malonyl-CoA:[acyl-carrier-protein] S-malonyltransferase (MNXR35619_i), EC 2.3.1.0, 2.3.1.39, 2.3.1.85, 2.3.1.86
   CoA + carboxyacetyl-[acyl-carrier protein] <=> malonyl-CoA(5-) + holo-[acyl-carrier protein]  (intracellular)
   Genes: Aave_1184

44. Acetyl-CoA:carbon-dioxide ligase (ADP-forming) (MNXR358_i), EC 6.4.1.2
   H(+) + malonyl-CoA(5-) + ADP + phosphate <=> acetyl-CoA(4-) + ATP + bicarbonate  (intracellular)
   Genes: Aave_0857 or Aave_0858 or Aave_1213 or Aave_2322 or Aave_3510

45. Palmitate:CoA ligase (AMP-forming) (MNXR2003_i), EC 6.2.1.12, 6.2.1.3
   diphosphate(3-) + AMP + palmitoyl-CoA <=> palmitate + CoA + ATP  (intracellular)
   Genes: Aave_0787 or Aave_4574

Genes: Aave_2051, Aave_3255, Aave_1834, Aave_1187, Aave_3482, Aave_4180, Aave_1080, Aave_1185, Aave_2660, Aave_4512, Aave_1183, Aave_3802, MetaCyc_GI5W_2979_MONOMER, MetaCyc_GI5W_3194_MONOMER, MetaCyc_GI5W_4402_MONOMER, Aave_4181, Aave_1184, Aave_0787, Aave_4574, Aave_0857, Aave_0858, Aave_1213, Aave_2322, Aave_3510, Aave_3432